UMP biosynthesis via salvage pathway in Streptomyces hundungensis

Class: Pyrimidine metabolism. Proteins placed by automatic annotation (unreviewed entries).

Sub-pathway: UMP from uracil
Step 1 of 1: uracil phosphoribosyltransferase (EC 2.4.2.9). Genes: upp (DWB77_03764, A0A387HDW8)
  UMP + diphosphate = 5-phospho-alpha-D-ribose 1-diphosphate + uracil [RHEA:13017]
